Organism: Phytophthora infestans. Proteins placed by automatic annotation (unreviewed entries).

Member: triose-phosphate isomerase (EC 5.3.1.1). Genes: GN244_ATG01574 (A0A833TMS4), GN244_ATG08949 (A0A833W1V8)
  D-glyceraldehyde 3-phosphate = dihydroxyacetone phosphate [RHEA:18585]
Member: phosphoenolpyruvate carboxykinase (ATP) (EC 4.1.1.49). Genes: GN244_ATG18177 (A0A833SPM2), GN244_ATG17992 (A0A833SPZ9), GN244_ATG01084 (A0A833T4G1), GN244_ATG01082 (A0A833TTX5), GN244_ATG16615 (A0A833VWB7), GN244_ATG01814 (A0A833W7P0), GN244_ATG09533 (A0A833WDM6), GN244_ATG16124 (A0A833WN34), GN244_ATG00972 (A0A833WNN3)
  oxaloacetate + ATP = phosphoenolpyruvate + ADP + CO2 [RHEA:18617]
Member: pyruvate carboxylase (EC 6.4.1.1). Genes: GN244_ATG09183 (A0A833WDV3)
  hydrogencarbonate + pyruvate + ATP = oxaloacetate + ADP + phosphate + H(+) [RHEA:20844]

Pathway: gluconeogenesis (carbohydrate biosynthesis) in Phytophthora infestans.
